# Carubv10000643m.g targets

Organism: Capsella rubella
Source: PlantRegMap
Method: promoter motif matches that lie in conserved elements or pass the FunTFBS conservation filter

Targets with a functional binding site (FunTFBS) (90):
Carubv10000549m.g, Carubv10000802m.g, Carubv10000844m.g, Carubv10000867m.g, Carubv10000915m.g, Carubv10001073m.g, Carubv10001994m.g, Carubv10002061m.g, Carubv10002225m.g, Carubv10002713m.g, Carubv10003910m.g, Carubv10004150m.g, Carubv10004843m.g, Carubv10004925m.g, Carubv10005447m.g, Carubv10005691m.g, Carubv10005835m.g, Carubv10005942m.g, Carubv10005975m.g, Carubv10006518m.g, Carubv10006554m.g, Carubv10006840m.g, Carubv10007282m.g, Carubv10007387m.g, Carubv10007790m.g,
Carubv10008355m.g, Carubv10008388m.g, Carubv10008434m.g, Carubv10008481m.g, Carubv10008738m.g, Carubv10008876m.g, Carubv10009960m.g, Carubv10010075m.g, Carubv10010736m.g, Carubv10010814m.g, Carubv10011017m.g, Carubv10011115m.g, Carubv10011502m.g, Carubv10011514m.g, Carubv10012025m.g, Carubv10012674m.g, Carubv10013566m.g, Carubv10013768m.g, Carubv10013804m.g, Carubv10013824m.g, Carubv10014221m.g, Carubv10014247m.g, Carubv10014755m.g, Carubv10015033m.g, Carubv10015894m.g,
Carubv10015969m.g, Carubv10016256m.g, Carubv10016318m.g, Carubv10016372m.g, Carubv10016752m.g, Carubv10017320m.g, Carubv10017837m.g, Carubv10017885m.g, Carubv10018037m.g, Carubv10018438m.g, Carubv10019114m.g, Carubv10019678m.g, Carubv10019894m.g, Carubv10019912m.g, Carubv10020204m.g, Carubv10020354m.g, Carubv10020389m.g, Carubv10020413m.g, Carubv10020919m.g, Carubv10021284m.g, Carubv10021655m.g, Carubv10021841m.g, Carubv10021946m.g, Carubv10022599m.g, Carubv10022791m.g,
Carubv10023035m.g, Carubv10023125m.g, Carubv10023206m.g, Carubv10024230m.g, Carubv10024398m.g, Carubv10024628m.g, Carubv10025582m.g, Carubv10025652m.g, Carubv10025805m.g, Carubv10025989m.g, Carubv10026317m.g, Carubv10026646m.g, Carubv10026657m.g, Carubv10027143m.g, Carubv10028000m.g

Targets with a motif in a conserved element (152):
Carubv10000074m.g, Carubv10000151m.g, Carubv10000187m.g, Carubv10000190m.g, Carubv10000261m.g, Carubv10000539m.g, Carubv10000609m.g, Carubv10000720m.g, Carubv10000764m.g, Carubv10000856m.g, Carubv10000972m.g, Carubv10001143m.g, Carubv10001182m.g, Carubv10001336m.g, Carubv10001354m.g, Carubv10001384m.g, Carubv10001852m.g, Carubv10001930m.g, Carubv10001968m.g, Carubv10002023m.g, Carubv10002067m.g, Carubv10002166m.g, Carubv10002287m.g, Carubv10002631m.g, Carubv10002837m.g,
Carubv10003019m.g, Carubv10003267m.g, Carubv10003327m.g, Carubv10003573m.g, Carubv10003725m.g, Carubv10004114m.g, Carubv10004172m.g, Carubv10004175m.g, Carubv10004252m.g, Carubv10004607m.g, Carubv10004646m.g, Carubv10004774m.g, Carubv10004802m.g, Carubv10005181m.g, Carubv10005205m.g, Carubv10005516m.g, Carubv10005770m.g, Carubv10005799m.g, Carubv10005895m.g, Carubv10005905m.g, Carubv10006053m.g, Carubv10006115m.g, Carubv10006800m.g, Carubv10006810m.g, Carubv10006860m.g,
Carubv10006970m.g, Carubv10007241m.g, Carubv10008123m.g, Carubv10008272m.g, Carubv10008401m.g, Carubv10008669m.g, Carubv10008797m.g, Carubv10009004m.g, Carubv10009029m.g, Carubv10009355m.g, Carubv10009495m.g, Carubv10009813m.g, Carubv10011256m.g, Carubv10011276m.g, Carubv10011770m.g, Carubv10012277m.g, Carubv10012524m.g, Carubv10012837m.g, Carubv10013232m.g, Carubv10013577m.g, Carubv10013658m.g, Carubv10013846m.g, Carubv10014408m.g, Carubv10014661m.g, Carubv10014674m.g,
Carubv10014694m.g, Carubv10014754m.g, Carubv10015771m.g, Carubv10015934m.g, Carubv10016159m.g, Carubv10016285m.g, Carubv10016286m.g, Carubv10016793m.g, Carubv10016821m.g, Carubv10016923m.g, Carubv10016954m.g, Carubv10017305m.g, Carubv10017337m.g, Carubv10017489m.g, Carubv10017605m.g, Carubv10017710m.g, Carubv10017735m.g, Carubv10017800m.g, Carubv10018106m.g, Carubv10018267m.g, Carubv10018391m.g, Carubv10018474m.g, Carubv10018976m.g, Carubv10018979m.g, Carubv10019123m.g,
Carubv10019481m.g, Carubv10019690m.g, Carubv10020025m.g, Carubv10020065m.g, Carubv10020320m.g, Carubv10020330m.g, Carubv10020338m.g, Carubv10020419m.g, Carubv10020798m.g, Carubv10020866m.g, Carubv10020889m.g, Carubv10020921m.g, Carubv10021423m.g, Carubv10021516m.g, Carubv10022081m.g, Carubv10022329m.g, Carubv10022556m.g, Carubv10022833m.g, Carubv10022940m.g, Carubv10023002m.g, Carubv10023006m.g, Carubv10023032m.g, Carubv10023070m.g, Carubv10023133m.g, Carubv10023245m.g,
Carubv10023419m.g, Carubv10023424m.g, Carubv10023439m.g, Carubv10023561m.g, Carubv10024140m.g, Carubv10024160m.g, Carubv10024277m.g, Carubv10024932m.g, Carubv10025463m.g, Carubv10025693m.g, Carubv10025754m.g, Carubv10025806m.g, Carubv10026129m.g, Carubv10026297m.g, Carubv10026477m.g, Carubv10026552m.g, Carubv10026809m.g, Carubv10026939m.g, Carubv10027020m.g, Carubv10027182m.g, Carubv10027495m.g, Carubv10027575m.g, Carubv10027824m.g, Carubv10027847m.g, Carubv10027895m.g,
Carubv10028075m.g, Carubv10028661m.g
